Arginine biosynthesis - Lactobacillus kefiranofaciens subsp. kefiranofaciens
KEGG pathway lke00220
Organism: Lactobacillus kefiranofaciens subsp. kefiranofaciens (Prokaryotes > Bacteria > Bacilli > Lactobacillus)
Projected from a reference pathway through KEGG orthologs, so not all of it need apply to this organism.
Class: Metabolism > Amino acid metabolism

[Ornithine-ammonia cycle (module M00978, partly present)]
1. Ammonia => L-Glutamine. ATP + L-Glutamate + Ammonia <=> ADP + Orthophosphate + L-Glutamine (R00253, EC 6.3.1.2). Catalysed by glutamine synthetase: glnA (WANG_0283).
2. L-Glutamine => Carbamoyl phosphate. 2 ATP + L-Glutamine + HCO3- + H2O <=> 2 ADP + Orthophosphate + L-Glutamate + Carbamoyl phosphate (R00575, EC 6.3.5.5). Catalysed by carbamoyl-phosphate synthase large subunit: carB2 (WANG_0339), carB1 (WANG_0528); carbamoyl-phosphate synthase small subunit: WANG_0338, WANG_0527.
3. Carbamoyl phosphate => L-Citrulline. Carbamoyl phosphate + L-Ornithine <=> Orthophosphate + L-Citrulline (R01398, EC 2.1.3.3). Catalysed by ornithine carbamoyltransferase: WANG_0462.
4. L-Citrulline => N-(L-Arginino)succinate. Reaction R01954. No gene is listed for this step.
5. N-(L-Arginino)succinate => L-Arginine. Reaction R01086. No gene is listed for this step.
6. L-Arginine => CO2 + Ammonia. Reaction R13308. No gene is listed for this step.

[Further reactions]
  Ammonia <=> Carbamoyl phosphate. ATP + Ammonia + HCO3- <=> ADP + Carbamoyl phosphate + H2O (R00150, EC 2.7.2.2). Catalysed by carbamate kinase: WANG_0463.
  L-Arginine <=> L-Citrulline. L-Arginine + H2O <=> L-Citrulline + Ammonia (R00552, EC 3.5.3.6). Catalysed by arginine deiminase: WANG_0461.
  L-Glutamine => Ammonia. L-Glutamine + H2O <=> L-Glutamate + Ammonia (R00256, EC 3.5.1.2, 6.3.5.5). Catalysed by carbamoyl-phosphate synthase large subunit: carB2, carB1; carbamoyl-phosphate synthase small subunit: WANG_0338, WANG_0527; phosphoribosylformylglycinamidine synthase subunit PurQ / glutaminase: WANG_1541.
